Organism: Solanum tuberosum
Source: MapMan bin assignment (PLAZA 5.0)

Genes assigned to this bin (8):
LOC102601683 LOC102596004 LOC102586886 PGSC0003DMG400029398 LOC102589089 LOC102598585 PGSC0003DMG400013649 LOC102601189

MapMan bin: Solute transport > carrier-mediated transport > BART superfamily > AEC family > auxin transporter (PILS)
Identifier: 24.2.5.2.2
Parent bin: Solute transport > carrier-mediated transport > BART superfamily > AEC family
